Lipoic acid metabolism - Actinacidiphila glaucinigra
KEGG pathway agla00785
Organism: Actinacidiphila glaucinigra (Prokaryotes > Bacteria > Actinomycetota > Actinacidiphila)
The steps and any description are KEGG's general ones. This genome's genes are matched to them by orthology.
Class: Metabolism > Metabolism of cofactors and vitamins

Pyruvate oxidation, pyruvate => acetyl-CoA (module M00307, complete in this genome):
(1) Pyruvate + Thiamin diphosphate => 2-(alpha-Hydroxyethyl)thiamine diphosphate. Pyruvate + Thiamin diphosphate <=> 2-(alpha-Hydroxyethyl)thiamine diphosphate + CO2 (R00014, EC 1.2.4.1). Catalysed by pyruvate dehydrogenase E1 component subunit alpha: pdhA (OIE69_42200); pyruvate dehydrogenase E1 component subunit beta: OIE69_42195; pyruvate dehydrogenase E1 component: aceE (OIE69_27145), aceE (OIE69_36830), aceE (OIE69_36925).
(2) 2-(alpha-Hydroxyethyl)thiamine diphosphate + Enzyme N6-(lipoyl)lysine <=> [Dihydrolipoyllysine-residue acetyltransferase] S-acetyldihydrolipoyllysine + Thiamin diphosphate (R03270, EC 1.2.4.1). Catalysed by pyruvate dehydrogenase E1 component subunit alpha: pdhA; pyruvate dehydrogenase E1 component subunit beta: OIE69_42195; pyruvate dehydrogenase E1 component: aceE.
(3) [Dihydrolipoyllysine-residue acetyltransferase] S-acetyldihydrolipoyllysine => Acetyl-CoA + Enzyme N6-(dihydrolipoyl)lysine. Acetyl-CoA + Enzyme N6-(dihydrolipoyl)lysine <=> CoA + [Dihydrolipoyllysine-residue acetyltransferase] S-acetyldihydrolipoyllysine (R02569, EC 2.3.1.12). Catalysed by pyruvate dehydrogenase E2 component (dihydrolipoyllysine-residue acetyltransferase): OIE69_10020, sucB (OIE69_28395), OIE69_42190.
Alternative to steps 1-3: Pyruvate => Acetyl-CoA. Pyruvate + CoA + NAD+ <=> Acetyl-CoA + CO2 + NADH + H+ (R00209, EC 1.2.1.104). Catalysed by pyruvate dehydrogenase E1 component subunit alpha: pdhA; pyruvate dehydrogenase E1 component subunit beta: OIE69_42195; pyruvate dehydrogenase E1 component: aceE; dihydrolipoyl dehydrogenase: lpdA (OIE69_09345), lpdA (OIE69_10015), lpdA (OIE69_28400), lpdA (OIE69_35740); pyruvate dehydrogenase E2 component (dihydrolipoyllysine-residue acetyltransferase): OIE69_10020, sucB, OIE69_42190.
(4) Enzyme N6-(dihydrolipoyl)lysine <=> Enzyme N6-(lipoyl)lysine. Enzyme N6-(dihydrolipoyl)lysine + NAD+ <=> Enzyme N6-(lipoyl)lysine + NADH + H+ (R07618, EC 1.8.1.4). Catalysed by dihydrolipoyl dehydrogenase: lpdA.

Lipoic acid biosynthesis, plants and bacteria, octanoyl-ACP => dihydrolipoyl-E2/H (module M00881, complete in this genome):
(1) Octanoyl-[acp] => [Lipoyl-carrier protein E2]-N6-octanoyl-L-lysine. Octanoyl-[acp] + Lipoyl-carrier protein E2 <=> [Lipoyl-carrier protein E2]-N6-octanoyl-L-lysine + Acyl-carrier protein (R12427, EC 2.3.1.181). Catalysed by lipoyl(octanoyl) transferase: lipB (OIE69_28360).
(2) [Lipoyl-carrier protein E2]-N6-octanoyl-L-lysine => Enzyme N6-(dihydrolipoyl)lysine. [Lipoyl-carrier protein E2]-N6-octanoyl-L-lysine + [Fe-S] cluster scaffold protein carrying a [4Fe-4S]2+ cluster + 2 S-Adenosyl-L-methionine + 2 Reduced [2Fe-2S] ferredoxin + 8 H+ <=> Enzyme N6-(dihydrolipoyl)lysine + [Fe-S] cluster scaffold protein + 2 Hydrogen sulfide + 4 Fe2+ + 2 L-Methionine + 2 5'-Deoxyadenosine + 2 Oxidized [2Fe-2S] ferredoxin (R12423, EC 2.8.1.8). Catalysed by lipoyl synthase: lipA (OIE69_28355).
(3) From the substrate of step 1: Octanoyl-[acp] => [Glycine cleavage system H]-N6-octanoyl-L-lysine. Octanoyl-[acp] + Glycine cleavage system H <=> [Glycine cleavage system H]-N6-octanoyl-L-lysine + Acyl-carrier protein (R12428, EC 2.3.1.181). Catalysed by lipoyl(octanoyl) transferase: lipB.
(4) [Glycine cleavage system H]-N6-octanoyl-L-lysine => Dihydrolipoylprotein. [Glycine cleavage system H]-N6-octanoyl-L-lysine + [Fe-S] cluster scaffold protein carrying a [4Fe-4S]2+ cluster + 2 S-Adenosyl-L-methionine + 2 Reduced [2Fe-2S] ferredoxin + 8 H+ <=> Dihydrolipoylprotein + [Fe-S] cluster scaffold protein + 2 Hydrogen sulfide + 4 Fe2+ + 2 L-Methionine + 2 5'-Deoxyadenosine + 2 Oxidized [2Fe-2S] ferredoxin (R12424, EC 2.8.1.8). Catalysed by lipoyl synthase: lipA.

Glycine cleavage system (module M00621, complete in this genome):
(1) Glycine + Lipoylprotein <=> [Protein]-S8-aminomethyldihydrolipoyllysine + CO2 (R03425, EC 1.4.4.2). Catalysed by glycine cleavage system P protein (glycine dehydrogenase): gcvP (OIE69_33365).
(2) [Protein]-S8-aminomethyldihydrolipoyllysine + Tetrahydrofolate <=> Dihydrolipoylprotein + 5,10-Methylenetetrahydrofolate + Ammonia (R04125, EC 2.1.2.10). Catalysed by glycine cleavage system T protein (aminomethyltransferase): gcvT (OIE69_14215).
(3) Dihydrolipoylprotein <=> Lipoylprotein. Dihydrolipoylprotein + NAD+ <=> Lipoylprotein + NADH + H+ (R03815, EC 1.8.1.4). Catalysed by dihydrolipoyl dehydrogenase: lpdA.
(4) From the substrate of step 2: Glycine + Tetrahydrofolate => Ammonia + 5,10-Methylenetetrahydrofolate. Glycine + Tetrahydrofolate + NAD+ <=> 5,10-Methylenetetrahydrofolate + Ammonia + CO2 + NADH + H+ (R01221, EC 1.4.1.27). Catalysed by glycine cleavage system P protein (glycine dehydrogenase): gcvP; dihydrolipoyl dehydrogenase: lpdA; glycine cleavage system T protein (aminomethyltransferase): gcvT; glycine cleavage system H protein: gcvH (OIE69_14220).

Further reactions:
Links Enzyme N6-(dihydrolipoyl)lysine + 2-Methylpropanoyl-CoA and [Dihydrolipoyllysine-residue (2-methylpropanoyl)transferase] S-(2-methylpropanoyl)dihydrolipoyllysine. 2-Methylpropanoyl-CoA + Enzyme N6-(dihydrolipoyl)lysine <=> CoA + [Dihydrolipoyllysine-residue (2-methylpropanoyl)transferase] S-(2-methylpropanoyl)dihydrolipoyllysine (R02662, EC 2.3.1.168). Catalysed by 2-oxoisovalerate dehydrogenase E2 component (dihydrolipoyl transacylase): OIE69_20920, OIE69_21010.
Links Enzyme N6-(dihydrolipoyl)lysine + (S)-2-Methylbutanoyl-CoA and [Dihydrolipoyllysine-residue (2-methylpropanoyl)transferase] S-(2-methylbutanoyl)dihydrolipoyllysine. (S)-2-Methylbutanoyl-CoA + Enzyme N6-(dihydrolipoyl)lysine <=> CoA + [Dihydrolipoyllysine-residue (2-methylpropanoyl)transferase] S-(2-methylbutanoyl)dihydrolipoyllysine (R03174, EC 2.3.1.168). Catalysed by 2-oxoisovalerate dehydrogenase E2 component (dihydrolipoyl transacylase): OIE69_20920, OIE69_21010.
Links Enzyme N6-(dihydrolipoyl)lysine + 3-Methylbutanoyl-CoA and [Dihydrolipoyllysine-residue (2-methylpropanoyl)transferase] S-(3-methylbutanoyl)dihydrolipoyllysine. 3-Methylbutanoyl-CoA + Enzyme N6-(dihydrolipoyl)lysine <=> CoA + [Dihydrolipoyllysine-residue (2-methylpropanoyl)transferase] S-(3-methylbutanoyl)dihydrolipoyllysine (R04097, EC 2.3.1.168). Catalysed by 2-oxoisovalerate dehydrogenase E2 component (dihydrolipoyl transacylase): OIE69_20920, OIE69_21010.
2-Oxoglutarate + Thiamin diphosphate => 3-Carboxy-1-hydroxypropyl-ThPP. 2-Oxoglutarate + Thiamin diphosphate <=> 3-Carboxy-1-hydroxypropyl-ThPP + CO2 (R00621, EC 1.2.4.2). Catalysed by multifunctional 2-oxoglutarate metabolism enzyme: OIE69_15100, OIE69_36040.
3-Carboxy-1-hydroxypropyl-ThPP + Enzyme N6-(lipoyl)lysine <=> [Dihydrolipoyllysine-residue succinyltransferase] S-succinyldihydrolipoyllysine + Thiamin diphosphate (R03316, EC 1.2.4.2). Catalysed by multifunctional 2-oxoglutarate metabolism enzyme: OIE69_15100, OIE69_36040.
Links Thiamin diphosphate + 3-Methyl-2-oxobutanoic acid and 2-Methyl-1-hydroxypropyl-ThPP. 3-Methyl-2-oxobutanoic acid + Thiamin diphosphate <=> 2-Methyl-1-hydroxypropyl-ThPP + CO2 (R07599, EC 1.2.4.4). Catalysed by 2-oxoisovalerate dehydrogenase E1 component subunit alpha: pdhA (OIE69_20910), pdhA (OIE69_21000); 2-oxoisovalerate dehydrogenase E1 component subunit beta: OIE69_20915, OIE69_21005; 2-oxoisovalerate dehydrogenase E1 component: OIE69_10025.
Links 2-Methyl-1-hydroxypropyl-ThPP + Enzyme N6-(lipoyl)lysine and Thiamin diphosphate + [Dihydrolipoyllysine-residue (2-methylpropanoyl)transferase] S-(2-methylpropanoyl)dihydrolipoyllysine. 2-Methyl-1-hydroxypropyl-ThPP + Enzyme N6-(lipoyl)lysine <=> [Dihydrolipoyllysine-residue (2-methylpropanoyl)transferase] S-(2-methylpropanoyl)dihydrolipoyllysine + Thiamin diphosphate (R07600, EC 1.2.4.4). Catalysed by 2-oxoisovalerate dehydrogenase E1 component subunit alpha: pdhA; 2-oxoisovalerate dehydrogenase E1 component subunit beta: OIE69_20915, OIE69_21005; 2-oxoisovalerate dehydrogenase E1 component: OIE69_10025.
Links Thiamin diphosphate + 4-Methyl-2-oxopentanoate and 3-Methyl-1-hydroxybutyl-ThPP. 4-Methyl-2-oxopentanoate + Thiamin diphosphate <=> 3-Methyl-1-hydroxybutyl-ThPP + CO2 (R07601, EC 1.2.4.4). Catalysed by 2-oxoisovalerate dehydrogenase E1 component subunit alpha: pdhA; 2-oxoisovalerate dehydrogenase E1 component subunit beta: OIE69_20915, OIE69_21005; 2-oxoisovalerate dehydrogenase E1 component: OIE69_10025.
Links 3-Methyl-1-hydroxybutyl-ThPP + Enzyme N6-(lipoyl)lysine and Thiamin diphosphate + [Dihydrolipoyllysine-residue (2-methylpropanoyl)transferase] S-(3-methylbutanoyl)dihydrolipoyllysine. 3-Methyl-1-hydroxybutyl-ThPP + Enzyme N6-(lipoyl)lysine <=> [Dihydrolipoyllysine-residue (2-methylpropanoyl)transferase] S-(3-methylbutanoyl)dihydrolipoyllysine + Thiamin diphosphate (R07602, EC 1.2.4.4). Catalysed by 2-oxoisovalerate dehydrogenase E1 component subunit alpha: pdhA; 2-oxoisovalerate dehydrogenase E1 component subunit beta: OIE69_20915, OIE69_21005; 2-oxoisovalerate dehydrogenase E1 component: OIE69_10025.
Links Thiamin diphosphate + (S)-3-Methyl-2-oxopentanoic acid and 2-Methyl-1-hydroxybutyl-ThPP. (S)-3-Methyl-2-oxopentanoic acid + Thiamin diphosphate <=> 2-Methyl-1-hydroxybutyl-ThPP + CO2 (R07603, EC 1.2.4.4). Catalysed by 2-oxoisovalerate dehydrogenase E1 component subunit alpha: pdhA; 2-oxoisovalerate dehydrogenase E1 component subunit beta: OIE69_20915, OIE69_21005; 2-oxoisovalerate dehydrogenase E1 component: OIE69_10025.
Links 2-Methyl-1-hydroxybutyl-ThPP + Enzyme N6-(lipoyl)lysine and Thiamin diphosphate + [Dihydrolipoyllysine-residue (2-methylpropanoyl)transferase] S-(2-methylbutanoyl)dihydrolipoyllysine. 2-Methyl-1-hydroxybutyl-ThPP + Enzyme N6-(lipoyl)lysine <=> [Dihydrolipoyllysine-residue (2-methylpropanoyl)transferase] S-(2-methylbutanoyl)dihydrolipoyllysine + Thiamin diphosphate (R07604, EC 1.2.4.4). Catalysed by 2-oxoisovalerate dehydrogenase E1 component subunit alpha: pdhA; 2-oxoisovalerate dehydrogenase E1 component subunit beta: OIE69_20915, OIE69_21005; 2-oxoisovalerate dehydrogenase E1 component: OIE69_10025.
[Dihydrolipoyllysine-residue succinyltransferase] S-succinyldihydrolipoyllysine => Succinyl-CoA + Enzyme N6-(dihydrolipoyl)lysine. Succinyl-CoA + Enzyme N6-(dihydrolipoyl)lysine <=> CoA + [Dihydrolipoyllysine-residue succinyltransferase] S-succinyldihydrolipoyllysine (R02570, EC 2.3.1.61). Catalysed by multifunctional 2-oxoglutarate metabolism enzyme: OIE69_15100, OIE69_36040.
(R)-Lipoate => Lipoyl-AMP. ATP + (R)-Lipoate <=> Diphosphate + Lipoyl-AMP (R07770, EC 6.3.1.20). Catalysed by lipoate---protein ligase: OIE69_04830.
Octanoic acid => [Lipoyl-carrier protein E2]-N6-octanoyl-L-lysine. ATP + Octanoic acid + Lipoyl-carrier protein E2 <=> [Lipoyl-carrier protein E2]-N6-octanoyl-L-lysine + AMP + Diphosphate (R12429, EC 6.3.1.20). Catalysed by lipoate---protein ligase: OIE69_04830.
(R)-Lipoate => Lipoylprotein. ATP + (R)-Lipoate + Glycine cleavage system H <=> Lipoylprotein + AMP + Diphosphate (R12433, EC 6.3.1.20). Catalysed by lipoate---protein ligase: OIE69_04830.
Dihydrolipoate => Dihydrolipoyl-AMP. ATP + Dihydrolipoate <=> Dihydrolipoyl-AMP + Diphosphate (R12434). Catalysed by lipoate---protein ligase: OIE69_04830.
(R)-Lipoate => Enzyme N6-(lipoyl)lysine. ATP + (R)-Lipoate + Lipoyl-carrier protein E2 <=> Enzyme N6-(lipoyl)lysine + AMP + Diphosphate (R12449, EC 6.3.1.20). Catalysed by lipoate---protein ligase: OIE69_04830.

Modules complete in this genome:
Glycine cleavage system (M00621)
Pyruvate oxidation, pyruvate => acetyl-CoA (M00307)
Lipoic acid biosynthesis, plants and bacteria, octanoyl-ACP => dihydrolipoyl-E2/H (M00881)
